Pathway: Mucin type O-glycan biosynthesis - Lytechinus variegatus (green sea urchin)
KEGG pathway lvg00512
Organism: Lytechinus variegatus (green sea urchin) (Eukaryotes > Animals > other Deuterostomes > Echinoderms)
The steps and any description are KEGG's general ones. This genome's genes are matched to them by orthology.
Class: Metabolism > Glycan biosynthesis and metabolism

O-glycans are a class of glycans that modify serine or threonine residues of proteins. Biosynthesis of O-glycans starts from the transfer of N-acetylgalactosamine (GalNAc) to serine or threonine. The first GalNAc may be extended with sugars including galactose, N-acetylglucosamine, fucose, or sialic acid, but not mannose, glucose, or xylose. Depending on the sugars added, there are four common O-glycan core structures, cores 1 through 4, and an additional four, cores 5 though 8. Mucins are highly O-glycosylated glycoproteins ubiquitous in mucous secretions on cell surfaces and in body fluids. Mucin O-glycans can be branched, and many sugars or groups of sugars are antigenic. Important modifications of mucin O-glycans include O-acetylation of sialic acid and O-sulfation of galactose and N-acetylglucosamine.

O-glycan biosynthesis, mucin type core (module M00056, partly present)
1) [Protein]-L-serine + UDP-N-acetyl-D-galactosamine => Tn antigen. UDP-N-acetyl-D-galactosamine + [Protein]-L-serine <=> UDP + Tn antigen (R05907, EC 2.4.1.41). Catalysed by polypeptide N-acetylgalactosaminyltransferase: 121413439, galnt2 (121418216), 121418270, 121418417, 121418752, 121418755, galnt11 (121426288), 121426384, 121426392, 121426572, 121426655, 121426821, 121426862, 121426879, 121426916.
2) Tn antigen => Thomsen-Friedenreich antigen. UDP-D-galactose + Tn antigen <=> UDP + Thomsen-Friedenreich antigen (R05908, EC 2.4.1.122). Catalysed by glycoprotein-N-acetylgalactosamine 3-beta-galactosyltransferase: 121426022, 121426142, 121426276, 121426541, 121427429.
3) Thomsen-Friedenreich antigen => (Gal)1 (GalNAc)1 (GlcNAc)1 (Ser/Thr)1. UDP-N-acetyl-D-glucosamine + Thomsen-Friedenreich antigen <=> UDP + G00025 (R05912, EC 2.4.1.102). Catalysed by beta-1,3-galactosyl-O-glycosyl-glycoprotein beta-1,6-N-acetylglucosaminyltransferase: 121406338; beta-1,6-N-acetylglucosaminyltransferase 4: 121427840, 121427854, 121430095.
4) From the product of step 1: Tn antigen => (GalNAc)1 (GlcNAc)1 (Ser/Thr)1. Reaction R05909. No gene is listed for this step.
5) (GalNAc)1 (GlcNAc)1 (Ser/Thr)1 => (GalNAc)1 (GlcNAc)2 (Ser/Thr)1. Reaction R05915. No gene is listed for this step.
6) From the product of step 1: Tn antigen => (GalNAc)1 (GlcNAc)1 (Ser/Thr)1. UDP-N-acetyl-D-glucosamine + Tn antigen <=> UDP + G00031 (R05910, EC 2.4.1.102). Catalysed by beta-1,3-galactosyl-O-glycosyl-glycoprotein beta-1,6-N-acetylglucosaminyltransferase: 121406338.

Further reactions
Tn antigen => Sialyl-Tn antigen. CMP-N-acetylneuraminate + Tn antigen <=> CMP + Sialyl-Tn antigen (R05911, EC 2.4.3.3). Catalysed by alpha-N-acetylgalactosaminide alpha-2,6-sialyltransferase (sialyltransferase 7A): 121409391, 121411001, 121425872.
Thomsen-Friedenreich antigen => Sialyl T antigen. CMP-N-acetylneuraminate + Thomsen-Friedenreich antigen <=> CMP + Sialyl T antigen (R05913, EC 2.4.3.4). Catalysed by beta-galactoside alpha-2,3-sialyltransferase (sialyltransferase 4B): 121407638, 121407838.
Sialyl T antigen => (Gal)1 (GalNAc)1 (Neu5Ac)2 (Ser/Thr)1. CMP-N-acetylneuraminate + Sialyl T antigen <=> CMP + G00027 (R05914, EC 2.4.3.3, 2.4.3.7). Catalysed by N-acetylgalactosaminide alpha-2,6-sialyltransferase (sialyltransferase 7D): 121409000, 121411889, 121415798, 121422371, 121423811, 121424162, 121424293, 121429268; alpha-N-acetylgalactosaminide alpha-2,6-sialyltransferase (sialyltransferase 7A): 121409391, 121411001, 121425872; alpha-N-acetylgalactosaminide alpha-2,6-sialyltransferase (sialyltransferase 7B): 121416320, 121416345.
Thomsen-Friedenreich antigen => (Gal)1 (GalNAc)1 (Neu5Ac)1 (Ser/Thr)1. CMP-N-acetylneuraminate + Thomsen-Friedenreich antigen <=> CMP + G10794 (R12704, EC 2.4.3.3). Catalysed by alpha-N-acetylgalactosaminide alpha-2,6-sialyltransferase (sialyltransferase 7A): 121409391, 121411001, 121425872; alpha-N-acetylgalactosaminide alpha-2,6-sialyltransferase (sialyltransferase 7B): 121416320, 121416345.
(GalNAc)1 (GlcNAc)1 (Ser/Thr)1 => (Gal)1 (GalNAc)1 (GlcNAc)1 (Ser/Thr)1. UDP-D-galactose + G00031 <=> UDP + G00032 (R07628, EC 2.4.1.-). Catalysed by beta-1,4-galactosyltransferase 5: 121405752, 121417352, 121417355, 121420243, 121422094, 121422095, 121425480, 121425560, 121426312.
